One subsystem of AGORA2 Clostridium lavalense NLAE zl G277, a genome-scale metabolic model of Clostridium lavalense NLAE zl G277, version 2.01: 14 reactions and 8 genes.

reaction | equation | compartment | EC | gene rule | PMID
1-deoxy-D-xylulose 5-phosphate synthase | Glyceraldehyde 3-phosphate + H+ + Pyruvate => CO2 + 1-deoxy-D-xylulose 5-phosphate | cytosol | 4.1.3.37 | BMY83_RS08215 | -
1-deoxy-D-xylulose reductoisomerase, reversible | 1-deoxy-D-xylulose 5-phosphate + H+ + NADPH <=> 2-C-methyl-D-erythritol 4-phosphate + NADP+ | cytosol | 1.1.1.267 | BMY83_RS02515 | -
2-C-methyl-D-erythritol 4-phosphate cytidylyltransferase | 2-C-methyl-D-erythritol 4-phosphate + CTP + H+ => 4-(cytidine 5-diphospho)-2-C-methyl-D-erythritol + Diphosphate | cytosol | 2.7.7.60 | BMY83_RS17085 | -
4-(cytidine 5-diphospho)-2-C-methyl-D-erythritol kinase | 4-(cytidine 5-diphospho)-2-C-methyl-D-erythritol + ATP => 2-phospho-4-(cytidine 5-diphospho)-2-C-methyl-D-erythritol + ADP + H+ | cytosol | 2.7.1.148 | BMY83_RS20755 | -
2-C-methyl-D-erythritol 2,4-cyclodiphosphate synthase | 2-phospho-4-(cytidine 5-diphospho)-2-C-methyl-D-erythritol => 2-C-methyl-D-erythritol 2,4-cyclodiphosphate + CMP | cytosol | 4.6.1.12 | BMY83_RS23650 | -
2C-methyl-D-erythritol 2,4 cyclodiphosphate dehydratase | 2-C-methyl-D-erythritol 2,4-cyclodiphosphate + NADH => 1-hydroxy-2-methyl-2-(E)-butenyl 4-diphosphate + H2O + NAD+ | cytosol | 1.17.7.1 | BMY83_RS02505 | -
1-hydroxy-2-methyl-2-(E)-butenyl 4-diphosphate reductase (dmpp) | 1-hydroxy-2-methyl-2-(E)-butenyl 4-diphosphate + H+ + NADH => Dimethylallyl diphosphate + H2O + NAD+ | cytosol | 1.17.1.2 | BMY83_RS03700 | -
4-hydroxy-3-methylbut-2-enyl diphosphate reductase (NADP), reversible | 1-hydroxy-2-methyl-2-(E)-butenyl 4-diphosphate + H+ + NADPH <=> Dimethylallyl diphosphate + H2O + NADP+ | cytosol | 1.17.1.2 | BMY83_RS03700 | -
1-hydroxy-2-methyl-2-(E)-butenyl 4-diphosphate reductase (ipdp) | 1-hydroxy-2-methyl-2-(E)-butenyl 4-diphosphate + H+ + NADH => H2O + Isopentenyl diphosphate + NAD+ | cytosol | 1.17.1.2 | BMY83_RS03700 | -
geranylgeranyltranstransferase | 2-trans,6-trans,10-trans-geranylgeranyl diphosphate(3-) + Isopentenyl diphosphate => all-trans-Pentaprenyl diphosphate + Diphosphate | cytosol | 2.5.1.81 | BMY83_RS07345 | -
trans-pentaprenyltranstransferase | Isopentenyl diphosphate + all-trans-Pentaprenyl diphosphate => all-trans-Hexaprenyl diphosphate + Diphosphate | cytosol | 2.5.1.90 | BMY83_RS07345 | -
trans-hexaprenyltranstransferase | all-trans-Hexaprenyl diphosphate + Isopentenyl diphosphate => all-trans-Heptaprenyl diphosphate + Diphosphate | cytosol | 2.5.1.30 | unknown gene and BMY83_RS07345 | -
all-trans-Heptaprenyltransferase | all-trans-Heptaprenyl diphosphate + Isopentenyl diphosphate => all-trans-Octaprenyl diphosphate + Diphosphate | cytosol | 2.5.1.90 | - | -
isopentenyl-diphosphateNAD(P)+ oxidoreductase | 1-hydroxy-2-methyl-2-(E)-butenyl 4-diphosphate + H+ + NADPH => H2O + Isopentenyl diphosphate + NADP+ | cytosol | 1.17.1.2 | BMY83_RS03700 | -

Genes: BMY83_RS20755, BMY83_RS03700, BMY83_RS02515, BMY83_RS08215, BMY83_RS07345, BMY83_RS02505, BMY83_RS23650, BMY83_RS17085

Subsystem: Terpenoid backbone biosynthesis